L-cysteine biosynthesis in Oceanisphaera profunda

Class: Amino-acid biosynthesis. Proteins placed by automatic annotation (unreviewed entries).

Sub-pathway: L-cysteine from L-serine
Step 1 of 2: serine O-acetyltransferase (EC 2.3.1.30). Genes: CBP31_06495 (A0A1Y0D446)
  L-serine + acetyl-CoA = O-acetyl-L-serine + CoA [RHEA:24560]
Step 2 of 2: cysteine synthase (EC 2.5.1.47). Genes: CBP31_07020 (A0A1Y0D5S6), CBP31_11440 (A0A1Y0D6H9)
  O-acetyl-L-serine + hydrogen sulfide = L-cysteine + acetate [RHEA:14829]
